# Protein export - Pseudomonas tohonis
KEGG pathway ptw03060
Organism: Pseudomonas tohonis (Prokaryotes > Bacteria > other Gammaproteobacteria > Pseudomonas)
The steps and any description are KEGG's general ones. This genome's genes are matched to them by orthology.
Class: Genetic Information Processing > Folding, sorting and degradation

[Genes]
  secY (TUM18999_08260): protein translocase subunit SecY [K03076]
  secE (TUM18999_07930): protein translocase subunit SecE [K03073]
  secG (TUM18999_52760): protein-export membrane protein SecG [K03075]
  secD (TUM18999_49600): protein translocase subunit SecD [K03072]
  secF (TUM18999_49590): protein-export membrane protein SecF [K03074]
  TUM18999_49610: preprotein translocase subunit YajC [K03210]
  yidC (TUM18999_61730): membrane protein insertase YidC [K03217]
  secA (TUM18999_13500): protein translocase subunit SecA [K03070; EC 7.4.2.8]
  secB (TUM18999_56920): protein-export protein SecB [K03071]
  ffh (TUM18999_49040): signal recognition particle protein [K03106; EC 3.6.5.4]
  TUM18999_05130: hypothetical protein [K03110]
  tatA (TUM18999_56370): Sec-independent protein translocase protein TatA [K03116]
  TUM18999_56380: hypothetical protein [K03117]
  tatC (TUM18999_56390): sec-independent protein translocase protein TatC [K03118]
  TUM18999_30850: hypothetical protein [K03100; EC 3.4.21.89]
  lepB (TUM18999_43900): signal peptidase I [K03100; EC 3.4.21.89]
  lspA_2 (TUM18999_21330): lipoprotein signal peptidase [K03101; EC 3.4.23.36]
  lspA_1 (TUM18999_11760): lipoprotein signal peptidase [K03101; EC 3.4.23.36]
